Organism: Corynebacterium camporealensis. Proteins placed by automatic annotation (unreviewed entries).

Sub-pathway: L-valine from pyruvate
Step 1 of 4: acetolactate synthase (EC 2.2.1.6). Genes: ilvB (UL81_05240, A0A0F6QWK8), ilvH (UL81_05245, A0A0F6TAX7)
  2 pyruvate + H(+) = (2S)-2-acetolactate + CO2 [RHEA:25249]
Step 2 of 4: ketol-acid reductoisomerase (NADP(+)) (EC 1.1.1.86); ketol-acid reductoisomerase [NAD(P)(+)] (EC 1.1.1.383). Genes: ilvC (UL81_05250, A0A0F6QVT8)
  (2R)-2,3-dihydroxy-3-methylbutanoate + NADP(+) = (2S)-2-acetolactate + NADPH + H(+) [RHEA:22068]
  (2R,3R)-2,3-dihydroxy-3-methylpentanoate + NADP(+) = (S)-2-ethyl-2-hydroxy-3-oxobutanoate + NADPH + H(+) [RHEA:13493]
Step 3 of 4: dihydroxy-acid dehydratase (EC 4.2.1.9). Genes: ilvD (UL81_05230, A0A0F6QY33)
  (2R)-2,3-dihydroxy-3-methylbutanoate = 3-methyl-2-oxobutanoate + H2O [RHEA:24809]
  (2R,3R)-2,3-dihydroxy-3-methylpentanoate = (S)-3-methyl-2-oxopentanoate + H2O [RHEA:27694]
Step 4 of 4: branched-chain-amino-acid transaminase (EC 2.6.1.42). Genes: ilvE (UL81_07995, A0A0F6QYZ8)
  L-valine + 2-oxoglutarate = 3-methyl-2-oxobutanoate + L-glutamate [RHEA:24813]
  L-leucine + 2-oxoglutarate = 4-methyl-2-oxopentanoate + L-glutamate [RHEA:18321]
  L-isoleucine + 2-oxoglutarate = (S)-3-methyl-2-oxopentanoate + L-glutamate [RHEA:24801]

Pathway: L-valine biosynthesis (amino-acid biosynthesis) in Corynebacterium camporealensis.
